Photosynthesis > photophosphorylation > photosystem II > assembly > assembly factor (RBD1)
Citrus clementina, MapMan bin assignment (PLAZA 5.0)

Identifier: 1.1.1.3.15
Parent bin: Photosynthesis > photophosphorylation > photosystem II > assembly

Genes assigned to this bin (1):
- LOC18042081 (rubredoxin)
